Regulon: Lus10042646.g targets
Species: Linum usitatissimum
Database: PlantRegMap

Targets with a motif in a conserved element (191):
Lus10000439.g, Lus10000507.g, Lus10000806.g, Lus10001075.g, Lus10001357.g, Lus10001606.g, Lus10001811.g, Lus10001907.g, Lus10002211.g, Lus10002338.g, Lus10002733.g, Lus10002739.g, Lus10002842.g, Lus10002870.g, Lus10003171.g, Lus10003372.g, Lus10003373.g, Lus10003628.g, Lus10003780.g, Lus10003901.g, Lus10004336.g, Lus10004700.g, Lus10004730.g, Lus10004978.g, Lus10005556.g,
Lus10005825.g, Lus10005953.g, Lus10005956.g, Lus10006140.g, Lus10006243.g, Lus10006320.g, Lus10006885.g, Lus10007159.g, Lus10007284.g, Lus10007579.g, Lus10007998.g, Lus10008056.g, Lus10008247.g, Lus10008686.g, Lus10009401.g, Lus10010375.g, Lus10010854.g, Lus10010872.g, Lus10011138.g, Lus10011757.g, Lus10011770.g, Lus10011907.g, Lus10012042.g, Lus10012504.g, Lus10012656.g,
Lus10012819.g, Lus10012820.g, Lus10013275.g, Lus10013364.g, Lus10013554.g, Lus10013607.g, Lus10014250.g, Lus10014262.g, Lus10014691.g, Lus10014964.g, Lus10014994.g, Lus10015002.g, Lus10015030.g, Lus10015054.g, Lus10015217.g, Lus10015479.g, Lus10015917.g, Lus10016196.g, Lus10016332.g, Lus10016519.g, Lus10016645.g, Lus10017098.g, Lus10017156.g, Lus10017232.g, Lus10017240.g,
Lus10018069.g, Lus10018412.g, Lus10018467.g, Lus10018849.g, Lus10019206.g, Lus10019241.g, Lus10019697.g, Lus10020094.g, Lus10020095.g, Lus10021079.g, Lus10021244.g, Lus10021349.g, Lus10021511.g, Lus10022085.g, Lus10022129.g, Lus10022419.g, Lus10022560.g, Lus10022836.g, Lus10022839.g, Lus10023001.g, Lus10023164.g, Lus10023310.g, Lus10023423.g, Lus10023424.g, Lus10023678.g,
Lus10023854.g, Lus10023981.g, Lus10024383.g, Lus10024597.g, Lus10024622.g, Lus10024680.g, Lus10024716.g, Lus10024865.g, Lus10025005.g, Lus10025112.g, Lus10025192.g, Lus10025385.g, Lus10025544.g, Lus10025625.g, Lus10025770.g, Lus10025783.g, Lus10025888.g, Lus10025931.g, Lus10026262.g, Lus10026453.g, Lus10026729.g, Lus10026900.g, Lus10026901.g, Lus10027236.g, Lus10027303.g,
Lus10027462.g, Lus10027875.g, Lus10028113.g, Lus10028535.g, Lus10028919.g, Lus10029055.g, Lus10029171.g, Lus10029327.g, Lus10029455.g, Lus10029458.g, Lus10029590.g, Lus10030115.g, Lus10030298.g, Lus10030464.g, Lus10030619.g, Lus10030631.g, Lus10030858.g, Lus10030870.g, Lus10030979.g, Lus10031081.g, Lus10031730.g, Lus10032234.g, Lus10032305.g, Lus10032409.g, Lus10032460.g,
Lus10032661.g, Lus10032866.g, Lus10033646.g, Lus10034295.g, Lus10034575.g, Lus10034592.g, Lus10034883.g, Lus10035214.g, Lus10035274.g, Lus10035374.g, Lus10035762.g, Lus10035860.g, Lus10035894.g, Lus10036532.g, Lus10036843.g, Lus10037386.g, Lus10037509.g, Lus10037514.g, Lus10037516.g, Lus10037519.g, Lus10037521.g, Lus10037639.g, Lus10037820.g, Lus10038216.g, Lus10038282.g,
Lus10038845.g, Lus10038906.g, Lus10039008.g, Lus10039061.g, Lus10039220.g, Lus10039300.g, Lus10040254.g, Lus10040356.g, Lus10040560.g, Lus10040973.g, Lus10041329.g, Lus10041396.g, Lus10042222.g, Lus10042464.g, Lus10042631.g, Lus10043447.g
